Lipid IV(A) biosynthesis in Zobellia galactanivorans

Class: Glycolipid biosynthesis. Proteins placed by automatic annotation (unreviewed entries).

Sub-pathway: lipid IV(A) from (3R)-3-hydroxytetradecanoyl-[acyl-carrier-protein] and UDP-N-acetyl-alpha-D-glucosamine
Step 2 of 6: UDP-3-O-acyl-N-acetylglucosamine deacetylase (EC 3.5.1.108); 3-hydroxyacyl-[acyl-carrier-protein] dehydratase (EC 4.2.1.59). Genes: fabZ4 (zobellia_4526, G0L449)
  a UDP-3-O-[(3R)-3-hydroxyacyl]-N-acetyl-alpha-D-glucosamine + H2O = a UDP-3-O-[(3R)-3-hydroxyacyl]-alpha-D-glucosamine + acetate [RHEA:67816]
  a (3R)-hydroxyacyl-[ACP] = a (2E)-enoyl-[ACP] + H2O [RHEA:13097]
Step 6 of 6: tetraacyldisaccharide 4'-kinase (EC 2.7.1.130). Genes: lpxK (zobellia_714, G0L9S1)
  a lipid A disaccharide + ATP = a lipid IVA + ADP + H(+) [RHEA:67840]
